Target: Uhrf1
Organism: Rattus norvegicus (translated from human by orthology)
Identifier: A0A0G2JT07

Regulation collected from pathway and interaction resources:
1. Cdk2 inhibits Uhrf1 [PhosphoSite, REACH, SIGNOR, iPTMnet; PMID 22072796, 26727879]
2. Prkaca acts on Uhrf1 [PhosphoSite, iPTMnet; PMID 15178447, 32428527]
3. Cdk1 (Cyclin-dependent kinase 1) acts on Uhrf1 [PhosphoSite, iPTMnet; PMID 22411829]
4. Csnk1d (Casein kinase I isoform delta) activates Uhrf1 [PhosphoSite, SIGNOR, iPTMnet; PMID 23297342]
5. Pim1 (Serine/threonine-protein kinase pim-1) inhibits Uhrf1 [PhosphoSite, SIGNOR; PMID 28394343]
6. Tp53 (Cellular tumor antigen p53) represses transcription of Uhrf1 [ARACNe-GTEx, ExTRI, TRRUST, DoRothEA confidence A; PMID 18220474, 19501055, 21382456, 23677994]
7. A0A0G2JSI8 regulates transcription of Uhrf1 [HTRIdb; PMID 20610535]
8. Kdm2b represses transcription of Uhrf1 [SIGNOR; PMID 25533466]
9. Binding partners, no direction known: A6KLN8 [BioGRID, HINT, HPRD, Lit-BM-17; PMID 22837395, 23022729, 31018966, 14993289, 17967883, 21489993, 21777816, 21808299, 22096602, 29506131, 30392931, 32609811, 36458887, 22294699]; Q6LED0 [BioGRID, HINT, HPRD, Lit-BM-17; PMID 22837395, 23022729, 31018966, 14993289, 17967883, 21489993, 21777816, 21808299, 22096602, 29506131, 30392931, 32609811, 36458887, 22294699]; Usp7 [BioGRID, ELM, HINT, Lit-BM-17; PMID 24013172, 36681316, 26046769, 21268065, 21745816, 26299963, 26496610, 22411829, 23297342]